Glycerol degradation via glycerol kinase pathway in Marinifilum breve

Class: Polyol metabolism. Proteins placed by automatic annotation (unreviewed entries).

Sub-pathway: sn-glycerol 3-phosphate from glycerol
Step 1 of 1: glycerol kinase (EC 2.7.1.30). Genes: glpK (DF185_10140, A0A2V3ZYB2), glpK (DF185_10115, A0A2V4AAN5)
  glycerol + ATP = sn-glycerol 3-phosphate + ADP + H(+) [RHEA:21644]

Sub-pathway: glycerone phosphate from sn-glycerol 3-phosphate (anaerobic route)
Step 1 of 1: glycerol-3-phosphate dehydrogenase (EC 1.1.5.3). Genes: DF185_03805 (A0A2V4A3X7)
  a quinone + sn-glycerol 3-phosphate = dihydroxyacetone phosphate + a quinol [RHEA:18977]
